Solute transport > carrier-mediated transport > choline transporter (CHER/CTL1)
Beta vulgaris subsp. vulgaris, MapMan bin assignment (MapMan store resource 534)

Identifier: 24.2.25
Parent bin: Solute transport > carrier-mediated transport

Genes assigned to this bin (1):
- bv4_096950_ftmt
